Pathway: Oxidative phosphorylation - Agrobacterium fabrum
KEGG pathway atu00190
Organism: Agrobacterium fabrum (Prokaryotes > Bacteria > Alphaproteobacteria > Agrobacterium)
The steps and any description are KEGG's general ones. This genome's genes are matched to them by orthology.
Class: Metabolism > Energy metabolism

## Reactions
- Ubiquinone + NADH + H+ => Ubiquinol + NAD+. Ubiquinone + NADH + H+ + 4 H+ <=> Ubiquinol + NAD+ + 4 H+ (R11945, EC 7.1.1.2). Catalysed by NADH-quinone oxidoreductase subunit A: nuoA (Atu1268); NADH-quinone oxidoreductase subunit B: nuoB (Atu1269); NADH-quinone oxidoreductase subunit C: nuoC (Atu1270).

## Modules complete in this genome
- Cytochrome c oxidase, cbb3-type (M00156)
- Cytochrome bd ubiquinol oxidase (M00153)
- NADH:quinone oxidoreductase, prokaryotes (M00144)
- Succinate dehydrogenase, prokaryotes (M00149)
- Cytochrome bc1 complex respiratory unit (M00151)
- Cytochrome c oxidase, prokaryotes (M00155)
- Cytochrome o ubiquinol oxidase (M00417)
- F-type ATPase, prokaryotes and chloroplasts (M00157)
